Aminosugar metabolism in Bacteroides faecis ERR2221133
Subsystem of AGORA2 Bacteroides faecis ERR2221133, a genome-scale metabolic model of Bacteroides faecis ERR2221133, version 2.01. It holds 14 reactions and 35 genes.

1. N-Acetylglucosamine-6-Phosphate Deacetylase (AGDC), EC 3.5.1.25
   N-acetyl-D-glucosamine 6-phosphate(2-) + H2O => Acetate + D-Glucosamine 6-phosphate  (cytosol)
   Genes: ERR2221133.contigs.RAST.CDS.3541 or ERR2221133.contigs.RAST.CDS.3540
   Rhea 22939; KEGG R02059; MetaNetX MNXR95528

2. Glucosamine-6-Phosphate Deaminase (G6PDA), EC 3.5.99.6
   D-Glucosamine 6-phosphate + H2O => D-Fructose 6-phosphate + Ammonium  (cytosol)
   Genes: ERR2221133.contigs.RAST.CDS.2768 or ERR2221133.contigs.RAST.CDS.3309
   Rhea 12175; KEGG R00765; MetaNetX MNXR99905

3. Glutamine-Fructose-6-Phosphate Transaminase (GF6PTA), EC 2.6.1.16
   D-Fructose 6-phosphate + L-glutamine => D-Glucosamine 6-phosphate + L-glutamate  (cytosol)
   Genes: ERR2221133.contigs.RAST.CDS.2479
   MetaNetX MNXR100107

4. Hexosaminidase (AHEXASE3), EC 3.2.1.52
   N,N-diacetylchitobiose + H2O <=> 2 N-acetyl-D-glucosamine  (cytosol)
   Genes: ERR2221133.contigs.RAST.CDS.2363 or ERR2221133.contigs.RAST.CDS.4393 or ERR2221133.contigs.RAST.CDS.697 or ERR2221133.contigs.RAST.CDS.1244 or ERR2221133.contigs.RAST.CDS.2556 or ERR2221133.contigs.RAST.CDS.1247 or ERR2221133.contigs.RAST.CDS.4450 or ERR2221133.contigs.RAST.CDS.512 or ERR2221133.contigs.RAST.CDS.1761 or ERR2221133.contigs.RAST.CDS.4023 or ERR2221133.contigs.RAST.CDS.3104 or ERR2221133.contigs.RAST.CDS.1243
   MetaNetX MNXR5635

5. N-Acetylglucosamine 2-Epimerase (ACGAM2E), EC 5.1.3.8
   N-acetyl-D-glucosamine <=> N-acetyl-D-mannosamine  (cytosol)
   Genes: ERR2221133.contigs.RAST.CDS.201 or ERR2221133.contigs.RAST.CDS.180
   KEGG R01207; MetaNetX MNXR95247

6. UDP-N-acetyl-D-glucosamine 2-epimerase (Hydrolysis) (UAG2EMA), EC 3.2.1.183, 5.1.3.14, 5.1.3.7
   H2O + UDP-N-acetyl-alpha-D-glucosamine(2-) <=> N-acetyl-D-mannosamine + H+ + UDP  (cytosol)
   Genes: ERR2221133.contigs.RAST.CDS.660 or ERR2221133.contigs.RAST.CDS.1077 or ERR2221133.contigs.RAST.CDS.3445 or ERR2221133.contigs.RAST.CDS.2890
   KEGG R00414; MetaNetX MNXR105025

7. CDPglucose 4,6-hydro-lyase (CDPGHL), EC 4.2.1.45
   CDPglucose => CDP-4-dehydro-6-deoxy-D-glucose + H2O  (cytosol)
   Genes: ERR2221133.contigs.RAST.CDS.1614
   MetaNetX MNXR15051

8. UDP-N-Acetylglucosamine Diphosphorylase (UAGDP), EC 2.7.7.23
   N-Acetyl-D-glucosamine 1-phosphate + H+ + UTP => Diphosphate + UDP-N-acetyl-alpha-D-glucosamine(2-)  (cytosol)
   MetaNetX MNXR105033

9. UDP-N-acetylglucosamine 2-epimerase (UAG2E), EC 5.1.3.14
   UDP-N-acetyl-alpha-D-glucosamine(2-) <=> UDP-N-acetyl-D-mannosamine  (cytosol)
   Genes: ERR2221133.contigs.RAST.CDS.660 or ERR2221133.contigs.RAST.CDS.1077 or ERR2221133.contigs.RAST.CDS.3445 or ERR2221133.contigs.RAST.CDS.2890
   MetaNetX MNXR55976

10. UDP-N-acetyl-D-mannosamine oxidoreductase (UACMAMO), EC 1.1.1.336
   H2O + 2 NAD+ + UDP-N-acetyl-D-mannosamine => 3 H+ + 2 NADH + UDP-N-acetyl-D-mannosaminouronate  (cytosol)
   Genes: ERR2221133.contigs.RAST.CDS.1076
   MetaNetX MNXR55975

11. UDP-N-Acetylglucosamine 4-Epimerase (UAG4E), EC 5.1.3.7
   UDP-N-acetyl-alpha-D-glucosamine(2-) <=> UDP-N-acetyl-D-galactosamine(2-)  (cytosol)
   Genes: ERR2221133.contigs.RAST.CDS.1600 or ERR2221133.contigs.RAST.CDS.1229 or ERR2221133.contigs.RAST.CDS.3473 or ERR2221133.contigs.RAST.CDS.1621 or ERR2221133.contigs.RAST.CDS.1611
   MetaNetX MNXR55978

12. UDP-N-acetylglucosamine acyltransferase (UAGAAT), EC 2.3.1.129
   (R)-3-Hydroxytetradecanoyl-[acyl-carrier protein] + UDP-N-acetyl-alpha-D-glucosamine(2-) <=> acyl carrier protein + UDP-3-O-(3-hydroxytetradecanoyl)-N-acetylglucosamine  (cytosol)
   Genes: ERR2221133.contigs.RAST.CDS.90 or ERR2221133.contigs.RAST.CDS.1299
   MetaNetX MNXR38095

13. UDP-N-acetylglucosamine 1-carboxyvinyltransferase (EC 2.5.1.7) (UAGCVT_r)
   Phosphoenolpyruvate + UDP-N-acetyl-alpha-D-glucosamine(2-) <=> phosphate + UDP-N-acetyl-3-O-(1-carboxyvinyl)-D-glucosamine  (cytosol)
   Genes: ERR2221133.contigs.RAST.CDS.3687
   MetaNetX MNXR55980

14. UDPgalactopyranose mutase (UDPGALM), EC 5.4.99.9
   UDP-D-galactose(2-) => UDP-D-galacto-1,4-furanose  (cytosol)
   Genes: ERR2221133.contigs.RAST.CDS.413 or ERR2221133.contigs.RAST.CDS.596
   MetaNetX MNXR55999

Genes: ERR2221133.contigs.RAST.CDS.201, ERR2221133.contigs.RAST.CDS.180, ERR2221133.contigs.RAST.CDS.3541, ERR2221133.contigs.RAST.CDS.3540, ERR2221133.contigs.RAST.CDS.2363, ERR2221133.contigs.RAST.CDS.4393, ERR2221133.contigs.RAST.CDS.697, ERR2221133.contigs.RAST.CDS.1244, ERR2221133.contigs.RAST.CDS.2556, ERR2221133.contigs.RAST.CDS.1247, ERR2221133.contigs.RAST.CDS.4450, ERR2221133.contigs.RAST.CDS.512, ERR2221133.contigs.RAST.CDS.1761, ERR2221133.contigs.RAST.CDS.4023, ERR2221133.contigs.RAST.CDS.3104, ERR2221133.contigs.RAST.CDS.1243, ERR2221133.contigs.RAST.CDS.1614, ERR2221133.contigs.RAST.CDS.2768, ERR2221133.contigs.RAST.CDS.3309, ERR2221133.contigs.RAST.CDS.2479, ERR2221133.contigs.RAST.CDS.1076, ERR2221133.contigs.RAST.CDS.660, ERR2221133.contigs.RAST.CDS.1077, ERR2221133.contigs.RAST.CDS.3445, ERR2221133.contigs.RAST.CDS.2890, ERR2221133.contigs.RAST.CDS.1600, ERR2221133.contigs.RAST.CDS.1229, ERR2221133.contigs.RAST.CDS.3473, ERR2221133.contigs.RAST.CDS.1621, ERR2221133.contigs.RAST.CDS.1611, ERR2221133.contigs.RAST.CDS.90, ERR2221133.contigs.RAST.CDS.1299, ERR2221133.contigs.RAST.CDS.3687, ERR2221133.contigs.RAST.CDS.413, ERR2221133.contigs.RAST.CDS.596